# Quorum sensing - Maricaulis maris
KEGG pathway mmr02024
Organism: Maricaulis maris (Prokaryotes > Bacteria > Alphaproteobacteria > Maricaulis)
The steps and any description are KEGG's general ones. This genome's genes are matched to them by orthology.
Class: Cellular Processes > Cellular community - prokaryotes

Quorum sensing (QS) is a regulatory system that allows bacteria to share information about cell density and adjust gene expression accordingly. All QS bacteria produce and release chemical signal molecules called autoinducers (AIs) that increase in concentration as a function of cell density. The most commonly studied AIs belong to one of the following three categories: acylated homoserine lactones, also referred to as AI-1, used by Gram-negative bacteria; peptide signals, used by Gram-positive bacteria; and AI-2, used by both Gram-negative and Gram-positive bacteria. QS can be divided into at least 4 steps: production of AIs by the bacterial cell; release of AIs, either actively or passively, into the surrounding environment; recognition of AIs by specific receptors; and leading to changes in gene regulation once they exceed a threshold concentration. The processes controlled by QS include virulence, competence, conjugation, antibiotic production, motility, sporulation, and biofilm formation.

Interactions and regulation (reference wiring, genes placed by orthology):
* Key: -> activation, -| inhibition, => induced expression, =| repressed expression, --- binding, -+- dissociation, ..> indirect effect, -/- lost interaction, ... state change.
* Mmar10_2635 [crp] => Mmar10_0593 [zur]

Genes:
* Mmar10_1448: RNA-binding protein Hfq [K03666]
* Mmar10_1403: anthranilate synthase, component I [K01657; EC 4.1.3.27]
* Mmar10_1401: anthranilate synthase, component II [K01658; EC 4.1.3.27]
* Mmar10_0974: 3-deoxy-D-arabinoheptulosonate-7-phosphate synthase [K01626; EC 2.5.1.54]
* Mmar10_0750: phenazine biosynthesis protein PhzF family [K06998; EC 5.3.3.17]
* Mmar10_0251: outer membrane autotransporter barrel domain [K20276]
* Mmar10_2635: cyclic nucleotide-binding protein [K10914]
* Mmar10_0593: putative ferric uptake regulator, Fur family [K09823]
* Mmar10_2499: riboflavin biosynthesis protein RibD [K11752; EC 3.5.4.26, 1.1.1.193]
* Mmar10_1535: bifunctional deaminase-reductase domain protein [K11752; EC 3.5.4.26, 1.1.1.193]
* Mmar10_0477: RND efflux system, outer membrane lipoprotein, NodT family [K18139]
* Mmar10_0865: extracellular solute-binding protein, family 5 [K15580]
* Mmar10_2133: extracellular solute-binding protein, family 5 [K15580]
* Mmar10_0861: binding-protein-dependent transport systems inner membrane component [K15581]
* Mmar10_0862: binding-protein-dependent transport systems inner membrane component [K15582]
* Mmar10_2606: oligopeptide/dipeptide ABC transporter, ATPase subunit [K10823, K15583]
* Mmar10_0458: protein translocase subunit yidC [K03217]
* Mmar10_1808: protein translocase subunit secE/sec61 gamma [K03073]
* Mmar10_1407: protein translocase subunit secG [K03075]
* Mmar10_1775: protein translocase subunit secY/sec61 alpha [K03076]
* Mmar10_1900: protein translocase subunit yajC [K03210]
* Mmar10_2268: protein translocase subunit secA [K03070; EC 7.4.2.8]
* Mmar10_2853: signal recognition particle-docking protein FtsY [K03110]
* Mmar10_2979: protein translocase subunit secB [K03071]
* Mmar10_2894: signal recognition particle subunit FFH/SRP54 (srp54) [K03106; EC 3.6.5.4]

Compounds on the reference map, across all species:
Oxygen; Orthophosphate; Sulfate; Succinate semialdehyde; 4-Aminobutanoate; L-Noradrenaline; L-Adrenaline; L-Fucose; N-Butyryl-L-homoserine lactone; N-(3-Oxooctanoyl)homoserine lactone; N-Heptanoylhomoserine lactone; N-(3-Hydroxy-7-cis-tetradecenoyl)homoserine lactone; 2-Heptyl-3-hydroxy-quinolone; AI-2; 3',5'-Cyclic diGMP; CAI-1; N-Acyl-L-homoserine lactone; cis-11-Methyl-2-dodecenoic acid; 2-Heptyl-4(1H)-quinolone; N-(4-Coumaroyl)-L-homoserine lactone; (4S)-4-Hydroxy-5-phosphooxypentane-2,3-dione; N-(3-Hydroxybutanoyl)-L-homoserine lactone; N-Hexanoyl-L-homoserine lactone; N-(3-Oxohexanoyl)-L-homoserine lactone; N-Octanoyl-L-homoserine lactone; N-3-Hydroxyoctanoyl-L-homoserine lactone; N-3-Oxo-dodecanoyl-L-homoserine lactone; cis-2-Dodecenoic acid; AIP-1; CSP; CSP; Blp; SHP2; SHP3; cCF10; iCF10; cAD1; iAD1; ComX pheromone; PhrA pentapeptide; PhrC pentapeptide; PhrE pentapeptide; PhrF pentapeptide; PhrG pentapeptide; PhrH pentapeptide; PhrK pentapeptide; NprX peptide; PapR peptide; AIP-2; AIP-3; AIP-4; AgrD peptide; AgrD1 peptide; GBAP; R-THMF

Related pathways:
* Phenazine biosynthesis; Flagellar assembly
